Lipoprotein biosynthesis (N-acyl transfer) in Gordonia hirsuta DSM 44140 = NBRC 16056

Class: Protein modification. Proteins placed by automatic annotation (unreviewed entries).

Member: apolipoprotein N-acyltransferase (EC 2.3.1.269). Genes: lnt (GOHSU_03_00170, L7L7X5)
  N-terminal S-1,2-diacyl-sn-glyceryl-L-cysteinyl-[lipoprotein] + a glycerophospholipid = N-acyl-S-1,2-diacyl-sn-glyceryl-L-cysteinyl-[lipoprotein] + a 2-acyl-sn-glycero-3-phospholipid + H(+) [RHEA:48228]
